A KEGG organism pathway
Organism: Nocardiopsis changdeensis (Prokaryotes > Bacteria > Actinomycetota > Nocardiopsis)
Genes are placed on KEGG's reference pathway by orthology. The organism may not use every step.
Only part of this genome's gene assignments is listed here.

[Genes]
- KGD84_02750: cellulase family glycosylhydrolase [K01218; EC 3.2.1.78]
- KGD84_13735: cellulase family glycosylhydrolase [K01218; EC 3.2.1.78]
- KGD84_16865: GTP cyclohydrolase II [K01497; EC 3.5.4.25]
- KGD84_13395: 3-deoxy-7-phosphoheptulonate synthase [K01626; EC 2.5.1.54]
- KGD84_25300: 3-deoxy-7-phosphoheptulonate synthase [K01626; EC 2.5.1.54]
- KGD84_21395: right-handed parallel beta-helix repeat-containing protein [K01728; EC 4.2.2.2]
- KGD84_24835: right-handed parallel beta-helix repeat-containing protein [K01728; EC 4.2.2.2]
- KGD84_28575: polysaccharide lyase family 1 protein [K01728; EC 4.2.2.2]
- KGD84_08315: long-chain fatty acid--CoA ligase [K01897; EC 6.2.1.3]
- KGD84_09515: long-chain fatty acid--CoA ligase [K01897; EC 6.2.1.3]
- KGD84_14075: AMP-binding protein [K01897; EC 6.2.1.3]
- KGD84_14790: AMP-binding protein [K01897; EC 6.2.1.3]
- KGD84_22830: long-chain fatty acid--CoA ligase [K01897; EC 6.2.1.3]
- KGD84_32005: branched-chain amino acid ABC transporter permease [K01998]
- KGD84_30565: ABC transporter substrate-binding protein [K01999]
- secA (KGD84_05800): preprotein translocase subunit SecA [K03070; EC 7.4.2.8]
- secA2 (KGD84_06685): accessory Sec system translocase SecA2 [K03070; EC 7.4.2.8]
- secE (KGD84_28230): preprotein translocase subunit SecE [K03073]
- secG (KGD84_10160): preprotein translocase subunit SecG [K03075]
- secY (KGD84_28055): preprotein translocase subunit SecY [K03076]
- ffh (KGD84_26420): signal recognition particle protein [K03106; EC 3.6.5.4]
- ftsY (KGD84_26435): fused signal recognition particle receptor [K03110]
- yajC (KGD84_23245): preprotein translocase subunit YajC [K03210]
- KGD84_23550: dCMP deaminase [K11752; EC 3.5.4.26, 1.1.1.193]
- secD (KGD84_04270): SecD/SecF fusion protein [K12257]
- KGD84_13380: chorismate-binding protein [K13063; EC 2.6.1.86]
- KGD84_13385: isochorismatase family protein [K20261; EC 3.3.2.15]
- KGD84_19000: lantibiotic dehydratase [K20483; EC 3.13.2.4]
- KGD84_18995: lanthionine synthetase C family protein [K20484; EC 3.13.2.4]

Name of this pathway: Quorum sensing - Nocardiopsis changdeensis
KEGG pathway ncg02024
Class: Cellular Processes > Cellular community - prokaryotes
